Organism: Homo sapiens

Predicted complexes listed under this subunit:
- KLHL9, [this subunit] [hu.MAP, hu.MAP2]

Subunit: KLHL13